Organism: Brassica oleracea
Source: PlantRegMap
Method: promoter motif matches that lie in conserved elements or pass the FunTFBS conservation filter

Targets with a functional binding site (FunTFBS) (45):
LOC106292177, LOC106292674, LOC106293583, LOC106293600, LOC106294719, LOC106294720, LOC106297431, LOC106298003, LOC106299199, LOC106299904, LOC106301669, LOC106302683, LOC106302945, LOC106303919, LOC106305352, LOC106305484, LOC106307313, LOC106307534, LOC106307943, LOC106308458, LOC106308864, LOC106309145, LOC106311758, LOC106312134, LOC106315015,
LOC106316218, LOC106317391, LOC106318430, LOC106318823, LOC106319061, LOC106323810, LOC106324734, LOC106327557, LOC106327583, LOC106329162, LOC106330255, LOC106331777, LOC106332289, LOC106336517, LOC106338025, LOC106338027, LOC106339079, LOC106343167, TRNAT-CGU, TRNAW-CCA

Targets with a motif in a conserved element (258):
LOC106292415, LOC106292576, LOC106293211, LOC106293283, LOC106293297, LOC106293367, LOC106293380, LOC106293948, LOC106294665, LOC106294848, LOC106295338, LOC106295540, LOC106295869, LOC106296009, LOC106296690, LOC106296880, LOC106297237, LOC106297584, LOC106297834, LOC106298123, LOC106298151, LOC106298623, LOC106298694, LOC106298804, LOC106298874,
LOC106299066, LOC106299161, LOC106299213, LOC106299303, LOC106299870, LOC106299943, LOC106299955, LOC106300072, LOC106300181, LOC106300356, LOC106300475, LOC106300724, LOC106301259, LOC106301393, LOC106301638, LOC106301876, LOC106301892, LOC106302316, LOC106302811, LOC106302923, LOC106302947, LOC106303307, LOC106303497, LOC106303751, LOC106304015,
LOC106304119, LOC106304394, LOC106304518, LOC106304648, LOC106304791, LOC106304858, LOC106304884, LOC106304964, LOC106305040, LOC106305118, LOC106305144, LOC106305777, LOC106305957, LOC106306112, LOC106306480, LOC106306582, LOC106306607, LOC106306897, LOC106306954, LOC106307035, LOC106307203, LOC106307501, LOC106307888, LOC106307980, LOC106308108,
LOC106308381, LOC106308385, LOC106308785, LOC106309156, LOC106309273, LOC106309492, LOC106309666, LOC106309733, LOC106309803, LOC106309855, LOC106309874, LOC106310140, LOC106311192, LOC106311218, LOC106311314, LOC106311498, LOC106311687, LOC106312036, LOC106312580, LOC106312649, LOC106312854, LOC106313004, LOC106313017, LOC106313334, LOC106313771,
LOC106313892, LOC106313957, LOC106314109, LOC106314191, LOC106314252, LOC106314274, LOC106314292, LOC106315344, LOC106315444, LOC106315691, LOC106315820, LOC106316075, LOC106316099, LOC106316249, LOC106316267, LOC106316281, LOC106316301, LOC106316304, LOC106316465, LOC106316606, LOC106316611, LOC106316709, LOC106316734, LOC106317283, LOC106317288,
LOC106317351, LOC106317839, LOC106317875, LOC106317940, LOC106318001, LOC106318146, LOC106318267, LOC106318440, LOC106318701, LOC106318772, LOC106318934, LOC106319421, LOC106319882, LOC106320202, LOC106320369, LOC106321165, LOC106321863, LOC106322482, LOC106322661, LOC106322757, LOC106323093, LOC106323105, LOC106324137, LOC106324454, LOC106324462,
LOC106324485, LOC106324486, LOC106324667, LOC106324721, LOC106324947, LOC106324990, LOC106325034, LOC106325097, LOC106325184, LOC106325514, LOC106325595, LOC106325690, LOC106325780, LOC106325844, LOC106325886, LOC106326424, LOC106326569, LOC106326965, LOC106327163, LOC106327295, LOC106327881, LOC106328130, LOC106328282, LOC106328590, LOC106328595,
LOC106328925, LOC106329456, LOC106329620, LOC106329796, LOC106329905, LOC106330251, LOC106331251, LOC106331258, LOC106331647, LOC106331753, LOC106331798, LOC106332121, LOC106332222, LOC106332246, LOC106332282, LOC106332727, LOC106332735, LOC106332805, LOC106332891, LOC106332928, LOC106332966, LOC106332974, LOC106333428, LOC106333557, LOC106333632,
LOC106333758, LOC106333872, LOC106334215, LOC106334289, LOC106334556, LOC106334567, LOC106334620, LOC106334960, LOC106334964, LOC106335594, LOC106336111, LOC106336153, LOC106337786, LOC106338087, LOC106338508, LOC106338955, LOC106338992, LOC106339224, LOC106340264, LOC106340292, LOC106340358, LOC106340581, LOC106340595, LOC106340636, LOC106340977,
LOC106341020, LOC106341148, LOC106341168, LOC106341243, LOC106341322, LOC106341405, LOC106341471, LOC106341675, LOC106341861, LOC106342223, LOC106342383, LOC106342402, LOC106342899, LOC106342988, LOC106343094, LOC106343322, LOC106343422, LOC106343479, LOC106343559, LOC106343584, LOC106343605, LOC106343618, LOC106343643, LOC106343747, LOC106343854,
LOC106343987, LOC106344041, LOC106344551, LOC106344594, orf106a, orf123, TRNAD-GUC, TRNAK-CUU

Regulon: LOC106344204 targets
Product: NAC domain-containing protein 5-like
